Betaine biosynthesis via choline pathway in Oceanospirillum multiglobuliferum

Class: Amine and polyamine biosynthesis. Proteins placed by automatic annotation (unreviewed entries).

Sub-pathway: betaine from betaine aldehyde
Step 1 of 1: betaine-aldehyde dehydrogenase (EC 1.2.1.8); choline dehydrogenase (EC 1.1.99.1). Genes: betA (BTE48_00810, A0A1T4MJ67)
  betaine aldehyde + NAD(+) + H2O = glycine betaine + NADH + 2 H(+) [RHEA:15305]
  choline + A = betaine aldehyde + AH2 [RHEA:17433]

Not placed at a step:
Other members. Genes: betI (BTE48_00820, A0A1T4MIU5)
